A KEGG organism pathway
Organism: Microbacterium aurum (Prokaryotes > Bacteria > Actinomycetota > Microbacterium)
Projected from a reference pathway through KEGG orthologs, so not all of it need apply to this organism.

[Reaction sequence 1]
(1) L-Glutamate => L-Glutamyl 5-phosphate. ATP + L-Glutamate <=> ADP + L-Glutamyl 5-phosphate (R00239, EC 2.7.2.11). Catalysed by glutamate 5-kinase: BOH66_09300.
(2) L-Glutamyl 5-phosphate => L-Glutamate 5-semialdehyde. L-Glutamate 5-semialdehyde + Orthophosphate + NADP+ <=> L-Glutamyl 5-phosphate + NADPH + H+ (R03313, EC 1.2.1.41). Catalysed by glutamate-5-semialdehyde dehydrogenase: BOH66_09305.
(3) L-Glutamate 5-semialdehyde <=> (S)-1-Pyrroline-5-carboxylate. L-Glutamate 5-semialdehyde <=> (S)-1-Pyrroline-5-carboxylate + H2O (R03314). Non-enzymatic.
(4) (S)-1-Pyrroline-5-carboxylate <=> L-Proline. L-Proline + NADP+ <=> (S)-1-Pyrroline-5-carboxylate + NADPH + H+ (R01251, EC 1.5.1.2). Catalysed by pyrroline-5-carboxylate reductase: BOH66_03975.

[Reaction sequence 2]
(1) L-Proline => (S)-1-Pyrroline-5-carboxylate. L-Proline + Quinone <=> (S)-1-Pyrroline-5-carboxylate + Hydroquinone (R01253, EC 1.5.5.2). Catalysed by RHH-type transcriptional regulator, proline utilization regulon repressor / proline dehydrogenase / delta 1-pyrroline-5-carboxylate dehydrogenase: BOH66_02115.
(2) (S)-1-Pyrroline-5-carboxylate <=> L-Glutamate 5-semialdehyde. L-Glutamate 5-semialdehyde <=> (S)-1-Pyrroline-5-carboxylate + H2O (R03314). Non-enzymatic.
(3) L-Glutamate 5-semialdehyde => L-Glutamate. L-Glutamate 5-semialdehyde + NADP+ + H2O <=> L-Glutamate + NADPH + H+ (R13148, EC 1.2.1.88). Catalysed by RHH-type transcriptional regulator, proline utilization regulon repressor / proline dehydrogenase / delta 1-pyrroline-5-carboxylate dehydrogenase: BOH66_02115.

[Reaction sequence 3]
(1) L-Ornithine <=> L-Glutamate 5-semialdehyde. L-Ornithine + 2-Oxoglutarate <=> L-Glutamate 5-semialdehyde + L-Glutamate (R00667, EC 2.6.1.13). Catalysed by ornithine--oxo-acid transaminase: BOH66_02135.
(2) L-Glutamate 5-semialdehyde <=> (S)-1-Pyrroline-5-carboxylate. L-Glutamate 5-semialdehyde <=> (S)-1-Pyrroline-5-carboxylate + H2O (R03314). Non-enzymatic.
(3) (S)-1-Pyrroline-5-carboxylate <=> L-Proline. L-Proline + NAD+ <=> (S)-1-Pyrroline-5-carboxylate + NADH + H+ (R01248, EC 1.5.1.2). Catalysed by pyrroline-5-carboxylate reductase: BOH66_03975. Alternatively: Reaction R01251 (BOH66_03975), as in step 4 of reaction sequence 1.
(4) L-Proline => (S)-1-Pyrroline-5-carboxylate. Reaction R01253 (BOH66_02115), as in step 1 of reaction sequence 2.

[Reaction sequence 4 (genes listed for only part of it)]
(1) L-Arginine => L-Ornithine. L-Arginine + H2O <=> L-Ornithine + Urea (R00551, EC 3.5.3.1). Catalysed by arginase: BOH66_12465. Alternatively: L-Arginine + 2 H2O <=> L-Ornithine + CO2 + 2 Ammonia (R13308, EC 3.5.3.27). Catalysed by arginine dihydrolase: BOH66_02130.
(2) L-Ornithine => Putrescine. Reaction R00670. No gene is listed for this step.

[Further reactions]
- 4-Guanidinobutanamide => 4-Guanidinobutanoate. 4-Guanidinobutanamide + H2O <=> 4-Guanidinobutanoate + Ammonia (R03180, EC 3.5.1.4). Catalysed by amidase: BOH66_01955, BOH66_13940, BOH66_00675.
- Agmatine => N-Carbamoylputrescine. Agmatine + H2O <=> N-Carbamoylputrescine + Ammonia (R01416, EC 3.5.3.12). Catalysed by agmatine deiminase: BOH66_01960.
- Putrescine => 4-Aminobutyraldehyde. Putrescine + Oxygen + H2O <=> 4-Aminobutyraldehyde + Ammonia + Hydrogen peroxide (R01151, EC 1.4.3.10). Catalysed by putrescine oxidase: BOH66_04505.
- Putrescine => N-Acetylputrescine. Acetyl-CoA + Putrescine <=> CoA + N-Acetylputrescine (R01154, EC 2.3.1.57). Catalysed by diamine N-acetyltransferase: BOH66_13430.
- Creatinine <=> Creatine. Creatinine + H2O <=> Creatine (R01884, EC 3.5.2.10). Catalysed by creatinine amidohydrolase: BOH66_09575.
- Creatinine => N-Methylhydantoin. Creatinine + H2O <=> N-Methylhydantoin + Ammonia (R02922, EC 3.5.4.21). Catalysed by cytosine/creatinine deaminase: BOH66_09605.
- L-Glutamate 5-semialdehyde => L-Glutamate. L-Glutamate 5-semialdehyde + NAD+ + H2O <=> L-Glutamate + NADH + H+ (R00245, EC 1.2.1.88). Catalysed by RHH-type transcriptional regulator, proline utilization regulon repressor / proline dehydrogenase / delta 1-pyrroline-5-carboxylate dehydrogenase: BOH66_02115.
- (S)-1-Pyrroline-5-carboxylate => L-Glutamate. (S)-1-Pyrroline-5-carboxylate + NAD+ + 2 H2O <=> L-Glutamate + NADH + H+ (R00707, EC 1.2.1.88). Catalysed by RHH-type transcriptional regulator, proline utilization regulon repressor / proline dehydrogenase / delta 1-pyrroline-5-carboxylate dehydrogenase: BOH66_02115.
- L-1-Pyrroline-3-hydroxy-5-carboxylate => Hydroxyproline. Hydroxyproline + NAD+ <=> L-1-Pyrroline-3-hydroxy-5-carboxylate + NADH + H+ (R03291, EC 1.5.1.2). Catalysed by pyrroline-5-carboxylate reductase: BOH66_03975.
- L-1-Pyrroline-3-hydroxy-5-carboxylate => Hydroxyproline. Hydroxyproline + NADP+ <=> L-1-Pyrroline-3-hydroxy-5-carboxylate + NADPH + H+ (R03293, EC 1.5.1.2). Catalysed by pyrroline-5-carboxylate reductase: BOH66_03975.
- L-4-Hydroxyglutamate semialdehyde => L-erythro-4-Hydroxyglutamate. L-erythro-4-Hydroxyglutamate + NADH + H+ <=> L-4-Hydroxyglutamate semialdehyde + NAD+ + H2O (R05051, EC 1.2.1.88). Catalysed by RHH-type transcriptional regulator, proline utilization regulon repressor / proline dehydrogenase / delta 1-pyrroline-5-carboxylate dehydrogenase: BOH66_02115.
- L-erythro-4-Hydroxyglutamate => (4R)-4-Hydroxy-2-oxoglutarate. L-erythro-4-Hydroxyglutamate + 2-Oxoglutarate <=> (4R)-4-Hydroxy-2-oxoglutarate + L-Glutamate (R05052, EC 2.6.1.1). Catalysed by aspartate aminotransferase: BOH66_04420.
- L-1-Pyrroline-3-hydroxy-5-carboxylate => L-erythro-4-Hydroxyglutamate. L-1-Pyrroline-3-hydroxy-5-carboxylate + NAD+ + 2 H2O <=> L-erythro-4-Hydroxyglutamate + NADH + H+ (R04444, EC 1.2.1.88). Catalysed by RHH-type transcriptional regulator, proline utilization regulon repressor / proline dehydrogenase / delta 1-pyrroline-5-carboxylate dehydrogenase: BOH66_02115.
- L-1-Pyrroline-3-hydroxy-5-carboxylate => L-erythro-4-Hydroxyglutamate. L-1-Pyrroline-3-hydroxy-5-carboxylate + NADP+ + 2 H2O <=> L-erythro-4-Hydroxyglutamate + NADPH + H+ (R04445, EC 1.2.1.88). Catalysed by RHH-type transcriptional regulator, proline utilization regulon repressor / proline dehydrogenase / delta 1-pyrroline-5-carboxylate dehydrogenase: BOH66_02115.

Name of this pathway: Arginine and proline metabolism - Microbacterium aurum
KEGG pathway maur00330
Class: Metabolism > Amino acid metabolism

[Modules complete in this genome]
- Proline biosynthesis, glutamate => proline (M00015)
- Proline degradation, proline => glutamate (M00970)
